# beta-Lactam resistance - Sporomusa sphaeroides
KEGG pathway ssph01501
Organism: Sporomusa sphaeroides (Prokaryotes > Bacteria > other Bacillota > Sporomusa)
Genes are placed on KEGG's reference pathway by orthology. The organism may not use every step.
Class: Human Diseases > Drug resistance: antimicrobial

Interactions and regulation (reference wiring, genes placed by orthology)
  Key: -> activation, -| inhibition, => induced expression, =| repressed expression, --- binding, -+- dissociation, ..> indirect effect, -/- lost interaction, ... state change.
  beta-Lactam antibiotics -| pbpF; mrdA_1/mrdA_2; the complex of swrC group (swrC, bepE_1, bepE_2, mdtC_1, bepE_3, mdtC_2) + mdtA_1 group (mdtA_1, acrE, bepF, mdtA_3, mdtA_5, acrA, mdtA_6) + tolC_2/oprM/SPSPH_033510 [tolC]
  beta-Lactam antibiotics -> oppF_2 (indirect effect)
  beta-Lactam antibiotics -> blaR1

Genes
  oppF_2 (SPSPH_036620): (GenBank) Oligopeptide transport ATP-binding protein OppF [K10823]
  blaR1 (SPSPH_026580): (GenBank) Regulatory protein BlaR1 [K02172]
  rtcB_2 (SPSPH_041740): (GenBank) RNA-splicing ligase RtcB [K18148]
  mdtA_1 (SPSPH_006710): (GenBank) Multidrug resistance protein MdtA [K03585]
  acrE (SPSPH_008160): (GenBank) Multidrug export protein AcrE [K03585]
  bepF (SPSPH_013320): (GenBank) Efflux pump periplasmic linker BepF [K03585]
  mdtA_3 (SPSPH_015880): (GenBank) Multidrug resistance protein MdtA [K03585]
  mdtA_5 (SPSPH_027730): (GenBank) Multidrug resistance protein MdtA [K03585]
  acrA (SPSPH_039660): (GenBank) Multidrug efflux pump subunit AcrA [K03585]
  mdtA_6 (SPSPH_042800): (GenBank) Multidrug resistance protein MdtA [K03585]
  swrC (SPSPH_006720): (GenBank) Swarming motility protein SwrC [K18138]
  bepE_1 (SPSPH_008170): (GenBank) Efflux pump membrane transporter BepE [K18138]
  bepE_2 (SPSPH_013310): (GenBank) Efflux pump membrane transporter BepE [K18138]
  mdtC_1 (SPSPH_015890): (GenBank) Multidrug resistance protein MdtC [K18138]
  bepE_3 (SPSPH_039670): (GenBank) Efflux pump membrane transporter BepE [K18138]
  mdtC_2 (SPSPH_042790): (GenBank) Multidrug resistance protein MdtC [K18138]
  tolC_2 (SPSPH_005700): (GenBank) Outer membrane protein TolC [K12340]
  SPSPH_033510: hypothetical protein [K12340]
  oprM (SPSPH_039650): (GenBank) Outer membrane protein OprM [K12340]
  pbpF (SPSPH_020110): (GenBank) Penicillin-binding protein 1F [K05366; EC 2.4.99.28, 3.4.16.4]
  mrdA_1 (SPSPH_014770): (GenBank) Peptidoglycan D,D-transpeptidase MrdA [K05515; EC 3.4.16.4]
  mrdA_2 (SPSPH_041060): (GenBank) Peptidoglycan D,D-transpeptidase MrdA [K05515; EC 3.4.16.4]
